# Amino sugar and nucleotide sugar metabolism - Wansuia hejianensis
KEGG pathway whj00520
Organism: Wansuia hejianensis (Prokaryotes > Bacteria > Clostridia > Wansuia)
Projected from a reference pathway through KEGG orthologs, so not all of it need apply to this organism.
Class: Metabolism > Carbohydrate metabolism

## UDP-MurNAc biosynthesis, Fru-6P => UDP-MurNAc (module M00995, complete in this genome)
1. D-Fructose 6-phosphate => D-Glucosamine 6-phosphate. L-Glutamine + D-Fructose 6-phosphate <=> L-Glutamate + D-Glucosamine 6-phosphate (R00768, EC 2.6.1.16). Catalysed by glutamine---fructose-6-phosphate transaminase (isomerizing): glmS (H9Q79_08100).
2. D-Glucosamine 6-phosphate <=> alpha-D-Glucosamine 1-phosphate. alpha-D-Glucosamine 1-phosphate <=> D-Glucosamine 6-phosphate (R02060, EC 5.4.2.10). Catalysed by phosphoglucosamine mutase: H9Q79_16470.
3. alpha-D-Glucosamine 1-phosphate => N-Acetyl-alpha-D-glucosamine 1-phosphate. Acetyl-CoA + alpha-D-Glucosamine 1-phosphate <=> CoA + N-Acetyl-alpha-D-glucosamine 1-phosphate (R05332, EC 2.3.1.157). Catalysed by bifunctional UDP-N-acetylglucosamine pyrophosphorylase / glucosamine-1-phosphate N-acetyltransferase: H9Q79_02570.
4. N-Acetyl-alpha-D-glucosamine 1-phosphate => UDP-N-acetyl-alpha-D-glucosamine. UTP + N-Acetyl-alpha-D-glucosamine 1-phosphate <=> Diphosphate + UDP-N-acetyl-alpha-D-glucosamine (R00416, EC 2.7.7.23). Catalysed by bifunctional UDP-N-acetylglucosamine pyrophosphorylase / glucosamine-1-phosphate N-acetyltransferase: H9Q79_02570.
5. UDP-N-acetyl-alpha-D-glucosamine => UDP-N-acetyl-3-(1-carboxyvinyl)-D-glucosamine. Phosphoenolpyruvate + UDP-N-acetyl-alpha-D-glucosamine <=> UDP-N-acetyl-3-(1-carboxyvinyl)-D-glucosamine + Orthophosphate (R00660, EC 2.5.1.7). Catalysed by UDP-N-acetylglucosamine 1-carboxyvinyltransferase: murA (H9Q79_10695), H9Q79_14425.
6. UDP-N-acetyl-3-(1-carboxyvinyl)-D-glucosamine => UDP-N-acetylmuramate. UDP-N-acetylmuramate + NAD+ <=> UDP-N-acetyl-3-(1-carboxyvinyl)-D-glucosamine + NADH + H+ (R03191, EC 1.3.1.98). Catalysed by UDP-N-acetylmuramate dehydrogenase: murB (H9Q79_11405). Alternatively: UDP-N-acetylmuramate + NADP+ <=> UDP-N-acetyl-3-(1-carboxyvinyl)-D-glucosamine + NADPH + H+ (R03192, EC 1.3.1.98). Catalysed by UDP-N-acetylmuramate dehydrogenase: murB.

## UDP-Galf biosynthesis, UDP-Glc => UDP-Galf (module M01004, complete in this genome)
1. UDP-glucose <=> UDP-alpha-D-galactose (R00291, EC 5.1.3.2). Catalysed by UDP-glucose 4-epimerase: galE (H9Q79_06155).
2. UDP-alpha-D-galactose <=> UDP-alpha-D-galactofuranose (R00505, EC 5.4.99.9). Catalysed by UDP-galactopyranose mutase: glf (H9Q79_01010).

## UDP-Glc biosynthesis, Glc => UDP-Glc (module M00549, partly present)
1. alpha-D-Glucose => alpha-D-Glucose 6-phosphate. ATP + alpha-D-Glucose <=> ADP + alpha-D-Glucose 6-phosphate (R01786, EC 2.7.1.2). Catalysed by glucokinase: H9Q79_10175, H9Q79_16095.
2. alpha-D-Glucose 6-phosphate <=> D-Glucose 1-phosphate. D-Glucose 1-phosphate <=> alpha-D-Glucose 6-phosphate (R00959, EC 5.4.2.2). Catalysed by phosphoglucomutase: H9Q79_11300; phosphomannomutase / phosphoglucomutase: H9Q79_11580.
3. D-Glucose 1-phosphate <=> UDP-glucose. Reaction R00289. No gene is listed for this step.

## Further reactions
* D-Mannose 6-phosphate <=> D-Mannose 1-phosphate (R01818, EC 5.4.2.8). Catalysed by phosphomannomutase / phosphoglucomutase: H9Q79_11580.
* alpha-D-Galactose => alpha-D-Galactose 1-phosphate. ATP + alpha-D-Galactose <=> ADP + alpha-D-Galactose 1-phosphate (R01092, EC 2.7.1.6). Catalysed by galactokinase: H9Q79_03825.
* D-Glucosamine 6-phosphate => D-Fructose 6-phosphate. D-Glucosamine 6-phosphate + H2O <=> D-Fructose 6-phosphate + Ammonia (R00765, EC 3.5.99.6). Catalysed by glucosamine-6-phosphate deaminase: nagB (H9Q79_05750), H9Q79_05775.
* UDP-N-acetyl-alpha-D-glucosamine <=> UDP-N-acetyl-D-mannosamine (R00420, EC 5.1.3.14). Catalysed by UDP-N-acetylglucosamine 2-epimerase (non-hydrolysing): wecB (H9Q79_00745).
* N-Acetyl-D-mannosamine 6-phosphate <=> N-Acetyl-D-glucosamine 6-phosphate. N-Acetyl-D-glucosamine 6-phosphate <=> N-Acetyl-D-mannosamine 6-phosphate (R02087, EC 5.1.3.9). Catalysed by N-acylglucosamine-6-phosphate 2-epimerase: H9Q79_16630.
* N-Acetyl-D-glucosamine 6-phosphate => D-Glucosamine 6-phosphate. N-Acetyl-D-glucosamine 6-phosphate + H2O <=> D-Glucosamine 6-phosphate + Acetate (R02059, EC 3.5.1.25). Catalysed by N-acetylglucosamine-6-phosphate deacetylase: nagA (H9Q79_05745), H9Q79_16640.
* Chitobiose => N-Acetyl-D-glucosamine. Chitobiose + H2O <=> 2 N-Acetyl-D-glucosamine (R00022, EC 3.2.1.52). Catalysed by beta-N-acetylhexosaminidase: H9Q79_14125; hexosaminidase: H9Q79_07160, H9Q79_16655.
* alpha-D-Glucose 6-phosphate <=> beta-D-Fructose 6-phosphate (R02740, EC 5.3.1.9). Catalysed by glucose-6-phosphate isomerase: H9Q79_13105; glucose-6-phosphate isomerase, archaeal: H9Q79_11505.
* alpha-D-Glucose 6-phosphate <=> D-Fructose 6-phosphate (R13199, EC 5.3.1.9). Catalysed by glucose-6-phosphate isomerase: H9Q79_13105; glucose-6-phosphate isomerase, archaeal: H9Q79_11505.
* D-Glucose 1-phosphate <=> ADP-glucose. ATP + D-Glucose 1-phosphate <=> Diphosphate + ADP-glucose (R00948, EC 2.7.7.27). Catalysed by glucose-1-phosphate adenylyltransferase: H9Q79_16125, glgD (H9Q79_16130).
* D-Glucose 1-phosphate <=> CDP-glucose. CTP + D-Glucose 1-phosphate <=> Diphosphate + CDP-glucose (R00956, EC 2.7.7.33). Catalysed by glucose-1-phosphate cytidylyltransferase: rfbF (H9Q79_08170).
* D-Glucose 1-phosphate => dTDP-glucose. dTTP + D-Glucose 1-phosphate <=> Diphosphate + dTDP-glucose (R02328, EC 2.7.7.24). Catalysed by glucose-1-phosphate thymidylyltransferase: rfbA (H9Q79_08130).
* UDP-L-arabinose <=> UDP-L-arabinofuranose (R09009, EC 5.4.99.9). Catalysed by UDP-galactopyranose mutase: glf.
* D-Fructose => D-Fructose 6-phosphate. ATP + D-Fructose <=> ADP + D-Fructose 6-phosphate (R00760, EC 2.7.1.4). Catalysed by fructokinase: H9Q79_00445.

## Compounds on the reference map, across all species
UDP-glucose; D-Glucose; UDP-N-acetyl-alpha-D-glucosamine; UDP-alpha-D-galactose; D-Fructose 6-phosphate; D-Fructose; GDP-mannose; D-Glucose 1-phosphate; CMP-N-acetylneuraminate; N-Acetyl-D-glucosamine; D-Mannose; UDP-glucuronate; D-Xylose; UDP-D-xylose; D-Glucuronate; UDP-N-acetyl-D-galactosamine; D-Arabinose; L-Arabinose; alpha-D-Glucose; N-Acetylneuraminate; D-Mannose 6-phosphate; GDP-L-fucose; D-Glucosamine; D-Galacturonate; D-Glucosamine 6-phosphate; N-Acetyl-D-glucosamine 6-phosphate; GDP-glucose; alpha-D-Galactose 1-phosphate; Chitin; ADP-glucose; CDP-glucose; UDP-D-galacturonate; D-Mannose 1-phosphate; N-Acetyl-D-mannosamine; alpha-D-Glucose 6-phosphate; Pectin; Chitosan; UDP-L-arabinose; GDP-D-mannuronate; alpha-D-Galactose; Ferricytochrome b5; Ferrocytochrome b5; L-Fucose; UDP-N-acetylmuramate; N-Acetyl-D-galactosamine; UDP-N-acetyl-D-mannosamine; CDP-4-dehydro-6-deoxy-D-glucose; GDP-4-dehydro-6-deoxy-D-mannose; UDP-apiose; Chitobiose; CDP-abequose; UDP-L-rhamnose; GDP-L-galactose; 1,4-beta-D-Xylan; Arabinan; N-Acetylmuramate; GDP-6-deoxy-D-talose; L-Fucose 1-phosphate; GDP-6-deoxy-D-mannose; N-Glycoloyl-neuraminate; CDP-3,6-dideoxy-D-glucose; CDP-3,6-dideoxy-D-mannose; CMP-N-glycoloylneuraminate; UDP-alpha-D-galactofuranose; beta-L-Arabinose 1-phosphate; 1-Phospho-alpha-D-galacturonate; UDP-4-dehydro-6-deoxy-D-glucose; N-Acetyl-D-mannosamine 6-phosphate; CDP-4-dehydro-3,6-dideoxy-D-glucose; N-Acetyl-alpha-D-glucosamine 1-phosphate; UDP-N-acetyl-2-amino-2-deoxy-D-glucuronate; UDP-2-acetamido-4-dehydro-2,6-dideoxyglucose; UDP-2-acetamido-4-amino-2,4,6-trideoxy-alpha-D-glucose; UDP-N-acetyl-3-(1-carboxyvinyl)-D-glucosamine; D-Glucuronate 1-phosphate; D-Glucosaminide; alpha-D-Glucosamine 1-phosphate; UDP-N-acetyl-D-mannosaminouronate; N-Acetylneuraminate 9-phosphate; D-Galactosamine 6-phosphate; UDP-6-sulfoquinovose; UDP-N-acetyl-D-galactosaminuronic acid; GDP-L-gulose; UDP-L-Ara4N; UDP-L-Ara4FN; UDP-L-Ara4O; Undecaprenyl phosphate alpha-L-Ara4FN; Undecaprenyl phosphate alpha-L-Ara4N; alpha-D-Arabinopyranose 1-phosphate; N-Acetylmuramic acid 6-phosphate; GDP-D-arabinopyranose; CDP-4-dehydro-3,6-dideoxy-D-glucose epimer; CDP-ascarylose; UDP-4-keto-rhamnose; N-Acetyl-alpha-D-galactosamine 1-phosphate; UDP-L-arabinofuranose; UDP-2,3-diacetamido-2,3-dideoxy-alpha-D-glucuronate; UDP-2,3-diacetamido-2,3-dideoxy-alpha-D-mannuronate; 1,6-Anhydro-N-acetyl-beta-muramate; UDP-2-acetamido-2,6-dideoxy-beta-L-arabino-hexos-4-ulose; UDP-4-amino-4,6-dideoxy-N-acetyl-beta-L-altrosamine; UDP-2,4-bis(acetamido)-2,4,6-trideoxy-beta-L-altropyranose; 2,4-Bis(acetamido)-2,4,6-trideoxy-beta-L-altropyranose; Pseudaminic acid; CMP-pseudaminic acid; UDP-N,N'-diacetylbacillosamine; UDP-2-acetamido-3-amino-2,3-dideoxy-alpha-D-glucuronate; UDP-2-acetamido-2-deoxy-alpha-D-ribo-hex-3-uluronate; N,N'-Diacetyllegionaminate; CMP-N,N'-diacetyllegionaminate; 2,4-Diacetamido-2,4,6-trideoxy-D-mannopyranose; GDP-4-amino-4,6-dideoxy-alpha-D-mannose; GDP-4-acetamido-4,6-dideoxy-alpha-D-mannose; 3-Deoxy-D-glycero-D-galacto-non-2-ulopyranosonate; N-Acetylmuramic acid alpha-1-phosphate; 3-Deoxy-D-glycero-D-galacto-non-2-ulopyranosonate 9-phosphate; CMP-3-deoxy-D-glycero-D-galacto-non-2-ulopyranosonate; alpha-D-Galactosamine 1-phosphate; UDP-N-acetyl-alpha-D-xylosamine

## Modules complete in this genome
* UDP-GlcNAc biosynthesis, prokaryotes, Fru-6P => UDP-GlcNAc (M00909)
* UDP-MurNAc biosynthesis, Fru-6P => UDP-MurNAc (M00995)
* UDP-Galf biosynthesis, UDP-Glc => UDP-Galf (M01004)

## Related pathways
* Glycolysis / Gluconeogenesis; Pentose and glucuronate interconversions; Fructose and mannose metabolism; Galactose metabolism; Ascorbate and aldarate metabolism; Starch and sucrose metabolism; Polyketide sugar unit biosynthesis; Acarbose and validamycin biosynthesis; Peptidoglycan biosynthesis
